Methylglyoxal degradation in Gluconobacter morbifer G707

Class: Secondary metabolite metabolism. Proteins placed by automatic annotation (unreviewed entries).

Sub-pathway: (R)-lactate from methylglyoxal
Step 1 of 2: lactoylglutathione lyase (EC 4.4.1.5). Genes: GMO_05340 (G6XGB9)
  (R)-S-lactoylglutathione = methylglyoxal + glutathione [RHEA:19069]
Step 2 of 2: hydroxyacylglutathione hydrolase (EC 3.1.2.6). Genes: gloB (GMO_21140, G6XKU8)
  an S-(2-hydroxyacyl)glutathione + H2O = a 2-hydroxy carboxylate + glutathione + H(+) [RHEA:21864]
